FTH1
Organism: Canis lupus familiaris
Protein name: Ferritin heavy chain

Receptors in cell-cell communication lists:
SCARA5: listed by ConnectomeDB2025; inferred from the human pair; PMID 32907880